NAD(+) biosynthesis in Cellulomonas composti

Class: Cofactor biosynthesis. Proteins placed by automatic annotation (unreviewed entries).

Sub-pathway: iminoaspartate from L-aspartate (oxidase route)
Step 1 of 1: L-aspartate oxidase (EC 1.4.3.16). Genes: nadB (CCO02nite_23790, A0A511JCJ3)
  L-aspartate + O2 = iminosuccinate + H2O2 [RHEA:25876]

Sub-pathway: nicotinate D-ribonucleotide from nicotinate
Step 1 of 1: nicotinate phosphoribosyltransferase (EC 6.3.4.21). Genes: pncB (CCO02nite_14210, A0A511JAM9)
  5-phospho-alpha-D-ribose 1-diphosphate + nicotinate + ATP + H2O = nicotinate beta-D-ribonucleotide + ADP + phosphate + diphosphate [RHEA:36163]

Sub-pathway: quinolinate from L-kynurenine
Step 2 of 3: kynureninase (EC 3.7.1.3). Genes: kynU (CCO02nite_03280, A0A511J6N6)
  L-kynurenine + H2O = anthranilate + L-alanine + H(+) [RHEA:16813]
  3-hydroxy-L-kynurenine + H2O = 3-hydroxyanthranilate + L-alanine + H(+) [RHEA:25143]

Sub-pathway: quinolinate from iminoaspartate
Step 1 of 1: quinolinate synthase (EC 2.5.1.72). Genes: nadA (CCO02nite_04830, A0A511J752)
  iminosuccinate + dihydroxyacetone phosphate = quinolinate + phosphate + 2 H2O + H(+) [RHEA:25888]

Sub-pathway: nicotinate D-ribonucleotide from quinolinate
Step 1 of 1: nicotinate-nucleotide diphosphorylase (carboxylating) (EC 2.4.2.19). Genes: CCO02nite_23800 (A0A511JCM2)
  nicotinate beta-D-ribonucleotide + CO2 + diphosphate = quinolinate + 5-phospho-alpha-D-ribose 1-diphosphate + 2 H(+) [RHEA:12733]

Sub-pathway: deamido-NAD(+) from nicotinate D-ribonucleotide
Step 1 of 1: nicotinate-nucleotide adenylyltransferase (EC 2.7.7.18). Genes: nadD (CCO02nite_21010, A0A511JCL1)
  nicotinate beta-D-ribonucleotide + ATP + H(+) = deamido-NAD(+) + diphosphate [RHEA:22860]

Sub-pathway: NAD(+) from deamido-NAD(+) (L-Gln route)
Step 1 of 1: NAD(+) synthase (glutamine-hydrolyzing) (EC 6.3.5.1). Genes: nadE (CCO02nite_13290, A0A511J9K0)
  deamido-NAD(+) + L-glutamine + ATP + H2O = L-glutamate + AMP + diphosphate + NAD(+) + H(+) [RHEA:24384]
